One subsystem of EMBL GEMs Polynucleobacter asymbioticus QLW P1DMWA 1, a genome-scale metabolic model of Polynucleobacter asymbioticus QLW P1DMWA 1: 101 reactions and 37 genes.
The model file names no subsystems; reactions are grouped by the subsystem or pathway that their identifiers have in BiGG, VMH, KEGG or MetaCyc, so a group may be only a fragment of its pathway.

1. 3-oxoacyl-[acyl-carrier-protein] reductase (n-C4:0), EC 1.1.1.100
   Acetoacetyl-ACP + H+ + NADPH ⇌ (3R)-3-Hydroxyacyl-[acyl-carrier protein] + NADP+  (cytosol)
   Genes: WP_011902245.1 or WP_011902765.1 or WP_011903377.1

2. 3-hydroxyacyl-[acyl-carrier-protein] dehydratase (n-C4:0), EC 4.2.1.58
   (3R)-3-Hydroxyacyl-[acyl-carrier protein] → But-2-enoyl-[acyl-carrier protein] + H2O  (cytosol)
   Genes: WP_011903277.1

3. Enoyl-[acyl-carrier-protein] reductase (NADH) (n-C4:0), EC 2.3.1.-
   But-2-enoyl-[acyl-carrier protein] + H+ + NADH → Butyryl-ACP (n-C4:0ACP) + NAD+  (cytosol)
   Genes: WP_011903078.1

4. 3-oxoacyl-[acyl-carrier-protein] synthase (n-C6:0), EC 2.3.1.86
   Butyryl-ACP (n-C4:0ACP) + H+ + Malonyl-[acyl-carrier protein] → 3-Oxohexanoyl-[acyl-carrier protein] + Acyl carrier protein + CO2  (cytosol)
   Genes: WP_011902243.1 or WP_011902247.1 or WP_011902796.1

5. 3-oxoacyl-[acyl-carrier-protein] reductase (n-C6:0), EC 2.3.1.86
   3-Oxohexanoyl-[acyl-carrier protein] + H+ + NADPH ⇌ (R)-3-Hydroxyhexanoyl-[acyl-carrier protein] + NADP+  (cytosol)
   Genes: WP_011902245.1 or WP_011902765.1 or WP_011903377.1

6. 3-hydroxyacyl-[acyl-carrier-protein] dehydratase (n-C6:0), EC 4.2.1.59
   (R)-3-Hydroxyhexanoyl-[acyl-carrier protein] → H2O + Trans-Hex-2-enoyl-[acyl-carrier protein]  (cytosol)
   Genes: WP_011903277.1

7. Enoyl-[acyl-carrier-protein] reductase (NADH) (n-C6:0), EC 2.3.1.-
   H+ + NADH + Trans-Hex-2-enoyl-[acyl-carrier protein] → Hexanoyl-ACP (n-C6:0ACP) + NAD+  (cytosol)
   Genes: WP_011903078.1

8. 3-oxoacyl-[acyl-carrier-protein] synthase (n-C8:0), EC 2.3.1.86
   H+ + Hexanoyl-ACP (n-C6:0ACP) + Malonyl-[acyl-carrier protein] → 3-Oxooctanoyl-[acyl-carrier protein] + Acyl carrier protein + CO2  (cytosol)
   Genes: WP_011902243.1 or WP_011902247.1 or WP_011902796.1

9. 3-oxoacyl-[acyl-carrier-protein] reductase (n-C8:0), EC 2.3.1.86
   3-Oxooctanoyl-[acyl-carrier protein] + H+ + NADPH ⇌ (R)-3-Hydroxyoctanoyl-[acyl-carrier protein] + NADP+  (cytosol)
   Genes: WP_011902245.1 or WP_011902765.1 or WP_011903377.1

10. 3-hydroxyacyl-[acyl-carrier-protein] dehydratase (n-C8:0), EC 4.2.1.59
   (R)-3-Hydroxyoctanoyl-[acyl-carrier protein] → H2O + Trans-Oct-2-enoyl-[acyl-carrier protein]  (cytosol)
   Genes: WP_011903277.1

11. Enoyl-[acyl-carrier-protein] reductase (NADH) (n-C8:0), EC 2.3.1.-
   H+ + NADH + Trans-Oct-2-enoyl-[acyl-carrier protein] → NAD+ + Octanoyl-ACP (n-C8:0ACP)  (cytosol)
   Genes: WP_011903078.1

12. 3-oxoacyl-[acyl-carrier-protein] synthase (n-C10:0), EC 2.3.1.86
   H+ + Malonyl-[acyl-carrier protein] + Octanoyl-ACP (n-C8:0ACP) → 3-Oxodecanoyl-[acyl-carrier protein] + Acyl carrier protein + CO2  (cytosol)
   Genes: WP_011902243.1 or WP_011902247.1 or WP_011902796.1

13. 3-oxoacyl-[acyl-carrier-protein] reductase (n-C10:0), EC 2.3.1.86
   3-Oxodecanoyl-[acyl-carrier protein] + H+ + NADPH ⇌ (R)-3-Hydroxydecanoyl-[acyl-carrier protein] + NADP+  (cytosol)
   Genes: WP_011902245.1 or WP_011902765.1 or WP_011903377.1

14. 3-hydroxyacyl-[acyl-carrier-protein] dehydratase (n-C10:0), EC 4.2.1.59
   (R)-3-Hydroxydecanoyl-[acyl-carrier protein] → H2O + Trans-Dec-2-enoyl-[acyl-carrier protein]  (cytosol)
   Genes: WP_011903277.1

15. Enoyl-[acyl-carrier-protein] reductase (NADH) (n-C10:0), EC 2.3.1.-
   H+ + NADH + Trans-Dec-2-enoyl-[acyl-carrier protein] → Decanoyl-ACP (n-C10:0ACP) + NAD+  (cytosol)
   Genes: WP_011903078.1

16. 3-oxoacyl-[acyl-carrier-protein] synthase (n-C12:0), EC 2.3.1.86
   Decanoyl-ACP (n-C10:0ACP) + H+ + Malonyl-[acyl-carrier protein] → 3-Oxododecanoyl-[acyl-carrier protein] + Acyl carrier protein + CO2  (cytosol)
   Genes: WP_011902243.1 or WP_011902247.1 or WP_011902796.1

17. 3-oxoacyl-[acyl-carrier-protein] reductase (n-C12:0), EC 2.3.1.86
   3-Oxododecanoyl-[acyl-carrier protein] + H+ + NADPH ⇌ (R)-3-Hydroxydodecanoyl-[acyl-carrier protein] + NADP+  (cytosol)
   Genes: WP_011902245.1 or WP_011902765.1 or WP_011903377.1

18. 3-hydroxyacyl-[acyl-carrier-protein] dehydratase (n-C12:0), EC 4.2.1.59
   (R)-3-Hydroxydodecanoyl-[acyl-carrier protein] → H2O + Trans-Dodec-2-enoyl-[acyl-carrier protein]  (cytosol)
   Genes: WP_011903277.1

19. Enoyl-[acyl-carrier-protein] reductase (NADH) (n-C12:0), EC 2.3.1.-
   H+ + NADH + Trans-Dodec-2-enoyl-[acyl-carrier protein] → Dodecanoyl-ACP (n-C12:0ACP) + NAD+  (cytosol)
   Genes: WP_011903078.1

20. 3-oxoacyl-[acyl-carrier-protein] synthase (n-C14:0), EC 2.3.1.86
   Dodecanoyl-ACP (n-C12:0ACP) + H+ + Malonyl-[acyl-carrier protein] → 3-Oxotetradecanoyl-[acyl-carrier protein] + Acyl carrier protein + CO2  (cytosol)
   Genes: WP_011902243.1 or WP_011902247.1 or WP_011902796.1

21. 3-oxoacyl-[acyl-carrier-protein] reductase (n-C14:0), EC 2.3.1.86
   3-Oxotetradecanoyl-[acyl-carrier protein] + H+ + NADPH ⇌ (R)-3-Hydroxytetradecanoyl-[acyl-carrier protein] + NADP+  (cytosol)
   Genes: WP_011902245.1 or WP_011902765.1 or WP_011903377.1

22. 3-hydroxyacyl-[acyl-carrier-protein] dehydratase (n-C14:0), EC 4.2.1.59
   (R)-3-Hydroxytetradecanoyl-[acyl-carrier protein] → H2O + Trans-Tetradec-2-enoyl-[acyl-carrier protein]  (cytosol)
   Genes: WP_011903277.1

23. Enoyl-[acyl-carrier-protein] reductase (NADH) (n-C14:0), EC 2.3.1.-
   H+ + NADH + Trans-Tetradec-2-enoyl-[acyl-carrier protein] → Myristoyl-ACP (n-C14:0ACP) + NAD+  (cytosol)
   Genes: WP_011903078.1

24. 3-oxoacyl-[acyl-carrier-protein] synthase (n-C16:0), EC 2.3.1.86
   H+ + Malonyl-[acyl-carrier protein] + Myristoyl-ACP (n-C14:0ACP) → 3-Oxohexadecanoyl-[acyl-carrier protein] + Acyl carrier protein + CO2  (cytosol)
   Genes: WP_011902243.1 or WP_011902247.1 or WP_011902796.1

25. 3-oxoacyl-[acyl-carrier-protein] reductase (n-C16:0), EC 2.3.1.86
   3-Oxohexadecanoyl-[acyl-carrier protein] + H+ + NADPH ⇌ R-3-hydroxypalmitoyl-[acyl-carrier protein] + NADP+  (cytosol)
   Genes: WP_011902245.1 or WP_011902765.1 or WP_011903377.1

26. 3-hydroxyacyl-[acyl-carrier-protein] dehydratase (n-C16:0), EC 4.2.1.59
   R-3-hydroxypalmitoyl-[acyl-carrier protein] → H2O + Trans-Hexadec-2-enoyl-[acyl-carrier protein]  (cytosol)
   Genes: WP_011903277.1

27. Enoyl-[acyl-carrier-protein] reductase (NADH) (n-C16:0), EC 1.3.1.9
   H+ + NADH + Trans-Hexadec-2-enoyl-[acyl-carrier protein] → NAD+ + Palmitoyl-ACP (n-C16:0ACP)  (cytosol)
   Genes: WP_011903078.1

28. 3-oxoacyl-[acyl-carrier-protein] synthase (n-C18:0), EC 2.3.1.41
   H+ + Malonyl-[acyl-carrier protein] + Palmitoyl-ACP (n-C16:0ACP) → 3-Oxooctadecanoyl-[acyl-carrier protein] + Acyl carrier protein + CO2  (cytosol)
   Genes: WP_011902243.1 or WP_011902247.1 or WP_011902796.1

29. 3-oxoacyl-[acyl-carrier-protein] reductase (n-C18:0), EC 1.1.1.100
   3-Oxooctadecanoyl-[acyl-carrier protein] + H+ + NADPH ⇌ (R)-3-Hydroxyoctadecanoyl-[acyl-carrier protein] + NADP+  (cytosol)
   Genes: WP_011902245.1 or WP_011902765.1 or WP_011903377.1

30. 3-hydroxyacyl-[acyl-carrier-protein] dehydratase (n-C18:0), EC 4.2.1.61
   (R)-3-Hydroxyoctadecanoyl-[acyl-carrier protein] → H2O + Trans-octadec-2-enoyl-[acyl-carrier protein]  (cytosol)
   Genes: WP_011903277.1

31. Enoyl-[acyl-carrier-protein] reductase (NADH) (n-C18:0), EC 1.3.1.9
   H+ + NADH + Trans-octadec-2-enoyl-[acyl-carrier protein] → NAD+ + Octadecanoyl-ACP (n-C18:0ACP)  (cytosol)
   Genes: WP_011903078.1

32. Enoyl-[acyl-carrier-protein] reductase (NADPH) (n-C18:0), EC 1.3.1.10
   H+ + NADPH + Trans-octadec-2-enoyl-[acyl-carrier protein] → NADP+ + Octadecanoyl-ACP (n-C18:0ACP)  (cytosol)
   Genes: WP_011903078.1

33. Enoyl-[acyl-carrier-protein] reductase (NADPH) (n-C16:0), EC 1.3.1.10
   H+ + NADPH + Trans-Hexadec-2-enoyl-[acyl-carrier protein] → NADP+ + Palmitoyl-ACP (n-C16:0ACP)  (cytosol)
   Genes: WP_011903078.1

34. Enoyl-[acyl-carrier-protein] reductase (NADPH) (n-C14:0), EC 2.3.1.86
   H+ + NADPH + Trans-Tetradec-2-enoyl-[acyl-carrier protein] → Myristoyl-ACP (n-C14:0ACP) + NADP+  (cytosol)
   Genes: WP_011903078.1

35. Enoyl-[acyl-carrier-protein] reductase (NADPH) (n-C12:0), EC 2.3.1.86
   H+ + NADPH + Trans-Dodec-2-enoyl-[acyl-carrier protein] → Dodecanoyl-ACP (n-C12:0ACP) + NADP+  (cytosol)
   Genes: WP_011903078.1

36. Enoyl-[acyl-carrier-protein] reductase (NADPH) (n-C10:0), EC 2.3.1.86
   H+ + NADPH + Trans-Dec-2-enoyl-[acyl-carrier protein] → Decanoyl-ACP (n-C10:0ACP) + NADP+  (cytosol)
   Genes: WP_011903078.1

37. Trans-2-decenoyl-ACP isomerase
   Trans-Dec-2-enoyl-[acyl-carrier protein] ⇌ Cis-dec-3-enoyl-[acyl-carrier protein] (n-C10:1)  (cytosol)
   Genes: WP_011903277.1

38. 3-oxoacyl-[acyl-carrier-protein] synthase (n-C12:1), EC 2.3.1.41
   Cis-dec-3-enoyl-[acyl-carrier protein] (n-C10:1) + H+ + Malonyl-[acyl-carrier protein] → 3-oxo-cis-dodec-5-enoyl-[acyl-carrier protein] + Acyl carrier protein + CO2  (cytosol)
   Genes: WP_011902243.1 or WP_011902247.1 or WP_011902796.1

39. 3-oxoacyl-[acyl-carrier-protein] reductase (n-C12:1), EC 1.1.1.100
   3-oxo-cis-dodec-5-enoyl-[acyl-carrier protein] + H+ + NADPH → (R)-3-hydroxy-cis-dodec-5-enoyl-[acyl-carrier protein] + NADP+  (cytosol)
   Genes: WP_011902245.1 or WP_011902765.1 or WP_011903377.1

40. 3-hydroxyacyl-[acyl-carrier-protein] dehydratase (n-C12:1), EC 4.2.1.61
   (R)-3-hydroxy-cis-dodec-5-enoyl-[acyl-carrier protein] → H2O + Trans-3-cis-5-dodecenoyl-[acyl-carrier protein]  (cytosol)
   Genes: WP_011903277.1

41. Enoyl-[acyl-carrier-protein] reductase (NADH) (n-C12:1), EC 1.3.1.9
   H+ + NADH + Trans-3-cis-5-dodecenoyl-[acyl-carrier protein] → Cis-dodec-5-enoyl-[acyl-carrier protein] (n-C12:1) + NAD+  (cytosol)
   Genes: WP_011903078.1

42. 3-oxoacyl-[acyl-carrier-protein] synthase (n-C14:1), EC 2.3.1.41
   Cis-dodec-5-enoyl-[acyl-carrier protein] (n-C12:1) + H+ + Malonyl-[acyl-carrier protein] → 3-oxo-cis-myristol-7-eoyl-[acyl-carrier protein] + Acyl carrier protein + CO2  (cytosol)
   Genes: WP_011902243.1 or WP_011902247.1 or WP_011902796.1

43. 3-oxoacyl-[acyl-carrier-protein] reductase (n-C14:1), EC 1.1.1.100
   3-oxo-cis-myristol-7-eoyl-[acyl-carrier protein] + H+ + NADPH → (R)-3-hydroxy-cis-myristol-7-eoyl-[acyl-carrier protein] + NADP+  (cytosol)
   Genes: WP_011902245.1 or WP_011902765.1 or WP_011903377.1

44. 3-hydroxyacyl-[acyl-carrier-protein] dehydratase (n-C14:1), EC 4.2.1.61
   (R)-3-hydroxy-cis-myristol-7-eoyl-[acyl-carrier protein] → H2O + Trans-3-cis-7-myristoleoyl-[acyl-carrier protein]  (cytosol)
   Genes: WP_011903277.1

45. Enoyl-[acyl-carrier-protein] reductase (NADH) (n-C14:1), EC 1.3.1.9
   H+ + NADH + Trans-3-cis-7-myristoleoyl-[acyl-carrier protein] → NAD+ + Cis-tetradec-7-enoyl-[acyl-carrier protein] (n-C14:1)  (cytosol)
   Genes: WP_011903078.1

46. 3-oxoacyl-[acyl-carrier-protein] synthase (n-C16:1), EC 2.3.1.41
   H+ + Malonyl-[acyl-carrier protein] + Cis-tetradec-7-enoyl-[acyl-carrier protein] (n-C14:1) → 3-oxo-cis-palm-9-eoyl-[acyl-carrier protein] + Acyl carrier protein + CO2  (cytosol)
   Genes: WP_011902243.1 or WP_011902247.1 or WP_011902796.1

47. 3-oxoacyl-[acyl-carrier-protein] reductase (n-C16:1), EC 1.1.1.100
   3-oxo-cis-palm-9-eoyl-[acyl-carrier protein] + H+ + NADPH → (R)-3-hydroxy-cis-palm-9-eoyl-[acyl-carrier protein] + NADP+  (cytosol)
   Genes: WP_011902245.1 or WP_011902765.1 or WP_011903377.1

48. 3-hydroxyacyl-[acyl-carrier-protein] dehydratase (n-C16:1), EC 4.2.1.61
   (R)-3-hydroxy-cis-palm-9-eoyl-[acyl-carrier protein] → H2O + Trans-3-cis-9-palmitoleoyl-[acyl-carrier protein]  (cytosol)
   Genes: WP_011903277.1

49. Enoyl-[acyl-carrier-protein] reductase (NADH) (n-C16:1), EC 1.3.1.9
   H+ + NADH + Trans-3-cis-9-palmitoleoyl-[acyl-carrier protein] → Cis-hexadec-9-enoyl-[acyl-carrier protein] (n-C16:1) + NAD+  (cytosol)
   Genes: WP_011903078.1

50. 3-oxoacyl-[acyl-carrier-protein] synthase (n-C18:1), EC 2.3.1.179
   H+ + Cis-hexadec-9-enoyl-[acyl-carrier protein] (n-C16:1) + Malonyl-[acyl-carrier protein] → 3-oxo-cis-vacc-11-enoyl-[acyl-carrier protein] + Acyl carrier protein + CO2  (cytosol)
   Genes: WP_011902243.1 or WP_011902247.1 or WP_011902796.1

51. 3-oxoacyl-[acyl-carrier-protein] reductase (n-C18:1), EC 1.1.1.100
   3-oxo-cis-vacc-11-enoyl-[acyl-carrier protein] + H+ + NADPH → (R)-3-hydroxy-cis-vacc-11-enoyl-[acyl-carrier protein] + NADP+  (cytosol)
   Genes: WP_011902245.1 or WP_011902765.1 or WP_011903377.1

52. 3-hydroxyacyl-[acyl-carrier-protein] dehydratase (n-C18:1), EC 4.2.1.61
   (R)-3-hydroxy-cis-vacc-11-enoyl-[acyl-carrier protein] → H2O + Trans-3-cis-11-vacceoyl-[acyl-carrier protein]  (cytosol)
   Genes: WP_011903277.1

53. Enoyl-[acyl-carrier-protein] reductase (NADH) (n-C18:1), EC 1.3.1.9
   H+ + NADH + Trans-3-cis-11-vacceoyl-[acyl-carrier protein] → NAD+ + Cis-octadec-11-enoyl-[acyl-carrier protein] (n-C18:1)  (cytosol)
   Genes: WP_011903078.1

54. Enoyl-[acyl-carrier-protein] reductase (NADPH) (n-C18:1), EC 1.3.1.10
   H+ + NADPH + Trans-3-cis-11-vacceoyl-[acyl-carrier protein] → NADP+ + Cis-octadec-11-enoyl-[acyl-carrier protein] (n-C18:1)  (cytosol)
   Genes: WP_011903078.1

55. Enoyl-[acyl-carrier-protein] reductase (NADPH) (n-C16:1), EC 1.3.1.10
   H+ + NADPH + Trans-3-cis-9-palmitoleoyl-[acyl-carrier protein] → Cis-hexadec-9-enoyl-[acyl-carrier protein] (n-C16:1) + NADP+  (cytosol)
   Genes: WP_011903078.1

56. Enoyl-[acyl-carrier-protein] reductase (NADPH) (n-C14:1), EC 1.3.1.10
   H+ + NADPH + Trans-3-cis-7-myristoleoyl-[acyl-carrier protein] → NADP+ + Cis-tetradec-7-enoyl-[acyl-carrier protein] (n-C14:1)  (cytosol)
   Genes: WP_011903078.1

57. Enoyl-[acyl-carrier-protein] reductase (NADPH) (n-C12:1), EC 1.3.1.10
   H+ + NADPH + Trans-3-cis-5-dodecenoyl-[acyl-carrier protein] → Cis-dodec-5-enoyl-[acyl-carrier protein] (n-C12:1) + NADP+  (cytosol)
   Genes: WP_011903078.1

58. Enoyl-[acyl-carrier-protein] reductase (NADPH) (n-C8:0), EC 2.3.1.86
   H+ + NADPH + Trans-Oct-2-enoyl-[acyl-carrier protein] → NADP+ + Octanoyl-ACP (n-C8:0ACP)  (cytosol)
   Genes: WP_011903078.1

59. Enoyl-[acyl-carrier-protein] reductase (NADPH) (n-C6:0), EC 2.3.1.86
   H+ + NADPH + Trans-Hex-2-enoyl-[acyl-carrier protein] → Hexanoyl-ACP (n-C6:0ACP) + NADP+  (cytosol)
   Genes: WP_011903078.1

60. Enoyl-[acyl-carrier-protein] reductase (NADPH) (n-C4:0), EC 2.3.1.86
   But-2-enoyl-[acyl-carrier protein] + H+ + NADPH → Butyryl-ACP (n-C4:0ACP) + NADP+  (cytosol)
   Genes: WP_011903078.1

61. D-alanine-D-alanine ligase (reversible), EC 6.3.2.4
   2 D-Alanine + ATP ⇌ ADP + D-Alanyl-D-alanine + H+ + Phosphate  (cytosol)
   Genes: WP_011902015.1

62. UDP-N-acetylmuramoyl-L-alanyl-D-glutamyl-meso-2,6-diaminopimeloyl-D-alanyl-D-alanine synthetase, EC 6.3.2.10
   D-Alanyl-D-alanine + ATP + UDP-N-acetylmuramoyl-L-alanyl-D-gamma-glutamyl-meso-2,6-diaminopimelate → ADP + H+ + Phosphate + UDP-N-acetylmuramoyl-L-alanyl-D-glutamyl-meso-2,6-diaminopimeloyl-D-alanyl-D-alanine  (cytosol)
   Genes: WP_011902009.1

63. Phospho-N-acetylmuramoyl-pentapeptide-transferase (meso-2,6-diaminopimelate), EC 2.7.8.13
   Undecaprenyl phosphate + UDP-N-acetylmuramoyl-L-alanyl-D-glutamyl-meso-2,6-diaminopimeloyl-D-alanyl-D-alanine → Undecaprenyl-diphospho-N-acetylmuramoyl-L-alanyl-D-glutamyl-meso-2,6-diaminopimeloyl-D-alanyl-D-alanine + UMP  (cytosol)
   Genes: WP_011902010.1

64. UDP-N-acetylglucosamine-N-acetylmuramyl-(pentapeptide)pyrophosphoryl-undecaprenol N-acetylglucosamine transferase, EC 2.4.1.227
   UDP-N-acetyl-D-glucosamine + Undecaprenyl-diphospho-N-acetylmuramoyl-L-alanyl-D-glutamyl-meso-2,6-diaminopimeloyl-D-alanyl-D-alanine → H+ + Undecaprenyl-diphospho-N-acetylmuramoyl-(N-acetylglucosamine)-L-ala-D-glu-meso-2,6-diaminopimeloyl-D-ala-D-ala + UDP  (cytosol)
   Genes: WP_011902013.1

65. Fatty-acid-CoA ligase (decanoate transport via vectoral Co-A coupling)
   ATP [cytosol] + CoA [cytosol] + Decanoate (n-C10:0) [periplasm] + H+ [periplasm] → AMP [cytosol] + Decanoyl-CoA (n-C10:0CoA) [cytosol] + H+ [cytosol] + Diphosphate [cytosol]
   Genes: WP_011902724.1 or WP_048812212.1

66. Fatty-acid-CoA ligase (dodecanoate transport via vectoral Co-A coupling)
   ATP [cytosol] + CoA [cytosol] + Dodecanoate (n-C12:0) [periplasm] + H+ [periplasm] → AMP [cytosol] + Dodecanoyl-CoA (n-C12:0CoA) [cytosol] + H+ [cytosol] + Diphosphate [cytosol]
   Genes: WP_011902724.1 or WP_048812212.1

67. Fatty-acid-CoA ligase (tetradecanoate transport via vectoral Co-A coupling)
   ATP [cytosol] + CoA [cytosol] + H+ [periplasm] + Tetradecanoate (n-C14:0) [periplasm] → AMP [cytosol] + H+ [cytosol] + Diphosphate [cytosol] + Tetradecanoyl-CoA (n-C14:0CoA) [cytosol]
   Genes: WP_011902724.1 or WP_048812212.1

68. Fatty-acid-CoA ligase (tetradecenoate transport via vectoral Co-A coupling)
   ATP [cytosol] + CoA [cytosol] + H+ [periplasm] + Tetradecenoate (n-C14:1) [periplasm] → AMP [cytosol] + H+ [cytosol] + Diphosphate [cytosol] + Tetradecenoyl-CoA (n-C14:1CoA) [cytosol]
   Genes: WP_011902724.1 or WP_048812212.1

69. Fatty-acid-CoA ligase (hexadecanoate transport via vectoral Co-A coupling)
   ATP [cytosol] + CoA [cytosol] + H+ [periplasm] + Hexadecanoate (n-C16:0) [periplasm] → AMP [cytosol] + H+ [cytosol] + Palmitoyl-CoA (n-C16:0CoA) [cytosol] + Diphosphate [cytosol]
   Genes: WP_011902724.1 or WP_048812212.1

70. Fatty-acid-CoA ligase (hexadecenoate transport via vectoral Co-A coupling)
   ATP [cytosol] + CoA [cytosol] + H+ [periplasm] + Hexadecenoate (n-C16:1) [periplasm] → AMP [cytosol] + H+ [cytosol] + Hexadecenoyl-CoA (n-C16:1CoA) [cytosol] + Diphosphate [cytosol]
   Genes: WP_011902724.1 or WP_048812212.1

71. Fatty-acid-CoA ligase (octadecanoate transport via vectoral Co-A coupling)
   ATP [cytosol] + CoA [cytosol] + H+ [periplasm] + Octadecanoate (n-C18:0) [periplasm] → AMP [cytosol] + H+ [cytosol] + Diphosphate [cytosol] + Stearoyl-CoA (n-C18:0CoA) [cytosol]
   Genes: WP_011902724.1 or WP_048812212.1

72. Fatty-acid-CoA ligase (octadecenoate transport via vectoral Co-A coupling)
   ATP [cytosol] + CoA [cytosol] + H+ [periplasm] + Octadecenoate (n-C18:1) [periplasm] → AMP [cytosol] + H+ [cytosol] + Octadecenoyl-CoA (n-C18:1CoA) [cytosol] + Diphosphate [cytosol]
   Genes: WP_011902724.1 or WP_048812212.1

73. Fatty-acid-CoA ligase (hexanoate transport via vectoral Co-A coupling)
   ATP [cytosol] + CoA [cytosol] + H+ [periplasm] + Hexanoate (n-C6:0) [periplasm] → AMP [cytosol] + H+ [cytosol] + Hexanoyl-CoA (n-C6:0CoA) [cytosol] + Diphosphate [cytosol]
   Genes: WP_011902724.1 or WP_048812212.1

74. Fatty-acid-CoA thioesterase (hexanoate)
   H2O + Hexanoyl-CoA (n-C6:0CoA) → CoA + H+ + Hexanoate (n-C6:0)  (cytosol)

75. Fatty-acid-CoA ligase (octanoate transport via vectoral Co-A coupling)
   ATP [cytosol] + CoA [cytosol] + H+ [periplasm] + Octanoate (n-C8:0) [periplasm] → AMP [cytosol] + H+ [cytosol] + Octanoyl-CoA (n-C8:0CoA) [cytosol] + Diphosphate [cytosol]
   Genes: WP_011902724.1 or WP_048812212.1

76. Glucosamine-1-phosphate N-acetyltransferase, EC 2.3.1.157
   Acetyl-CoA + D-Glucosamine 1-phosphate → N-Acetyl-D-glucosamine 1-phosphate + CoA + H+  (cytosol)
   Genes: WP_011903826.1

77. UDP-N-acetylglucosamine diphosphorylase, EC 2.7.7.23
   N-Acetyl-D-glucosamine 1-phosphate + H+ + UTP → Diphosphate + UDP-N-acetyl-D-glucosamine  (cytosol)
   Genes: WP_011903826.1

78. UDP-N-acetylglucosamine 1-carboxyvinyltransferase, EC 2.5.1.7
   Phosphoenolpyruvate + UDP-N-acetyl-D-glucosamine → Phosphate + UDP-N-acetyl-3-O-(1-carboxyvinyl)-D-glucosamine  (cytosol)
   Genes: WP_011901952.1

79. UDP-N-acetylenolpyruvoylglucosamine reductase, EC 1.3.1.98
   H+ + NADPH + UDP-N-acetyl-3-O-(1-carboxyvinyl)-D-glucosamine → NADP+ + UDP-N-acetylmuramate  (cytosol)
   Genes: WP_011902135.1

80. UDP-N-acetylmuramoyl-L-alanine synthetase, EC 6.3.2.8
   L-Alanine + ATP + UDP-N-acetylmuramate → ADP + H+ + Phosphate + UDP-N-acetylmuramoyl-L-alanine  (cytosol)
   Genes: WP_011902014.1

81. UDP-N-acetylmuramoyl-L-alanyl-D-glutamate synthetase, EC 6.3.2.9
   ATP + D-Glutamate + UDP-N-acetylmuramoyl-L-alanine → ADP + H+ + Phosphate + UDP-N-acetylmuramoyl-L-alanyl-D-glutamate  (cytosol)
   Genes: WP_011902011.1

82. UDP-N-acetylmuramoyl-L-alanyl-D-glutamyl-meso-2,6-diaminopimelate synthetase, EC 6.3.2.13
   Meso-2,6-Diaminoheptanedioate + ATP + UDP-N-acetylmuramoyl-L-alanyl-D-glutamate → ADP + H+ + Phosphate + UDP-N-acetylmuramoyl-L-alanyl-D-gamma-glutamyl-meso-2,6-diaminopimelate  (cytosol)
   Genes: WP_011902008.1

83. Alpha-D-glucose cytidylyltransferase, EC 2.7.7.33
   CTP + D-Glucose 1-phosphate + H+ ⇌ Diphosphate + CDP-glucose  (cytosol)

84. CDP glucose 4 6 dehydratase, EC 4.2.1.45
   CDP-glucose → H2O + CDP-4-dehydro-6-deoxy-D-glucose  (cytosol)

85. CDP 4 dehydro 6 deoxyglucose reductase
   H+ + NADH + CDP-4-dehydro-6-deoxy-D-glucose → H2O + NAD+ + CDP-4-dehydro-3-6-dideoxy-D-glucose  (cytosol)

86. CDP abequose synthase
   H+ + NADH + CDP-4-dehydro-3-6-dideoxy-D-glucose → NAD+ + CDP-abequose  (cytosol)

87. Glucose-1-phosphate thymidylyltransferase, EC 2.7.7.24
   DTTP + D-Glucose 1-phosphate + H+ → DTDPglucose + Diphosphate  (cytosol)
   Genes: WP_011902101.1 or WP_048812201.1

88. DTDPglucose 4,6-dehydratase, EC 4.2.1.46
   DTDPglucose → DTDP-4-dehydro-6-deoxy-D-glucose + H2O  (cytosol)
   Genes: WP_011902099.1 or WP_011903474.1

89. DTDP-4-dehydrorhamnose 3,5-epimerase, EC 5.1.3.13
   DTDP-4-dehydro-6-deoxy-D-glucose → DTDP-4-dehydro-6-deoxy-L-mannose  (cytosol)
   Genes: WP_048812196.1

90. DTDP-4-dehydrorhamnose reductase, EC 1.1.1.133
   DTDP-4-dehydro-6-deoxy-L-mannose + H+ + NADPH → DTDP-L-rhamnose + NADP+  (cytosol)
   Genes: WP_011902100.1

91. UTP-glucose-1-phosphate uridylyltransferase (irreversible), EC 2.7.7.9
   D-Glucose 1-phosphate + H+ + UTP → Diphosphate + UDPglucose  (cytosol)
   Genes: WP_011903553.1

92. UDPglucose 6-dehydrogenase, EC 1.1.1.22
   H2O + 2 NAD+ + UDPglucose → 3 H+ + 2 NADH + UDP-D-glucuronate  (cytosol)
   Genes: WP_011902348.1

93. Glutamine-fructose-6-phosphate transaminase, EC 2.6.1.16
   D-Fructose 6-phosphate + L-Glutamine → D-Glucosamine 6-phosphate + L-Glutamate  (cytosol)
   Genes: WP_011903825.1

94. Phosphoglucosamine mutase, EC 5.4.2.10
   D-Glucosamine 1-phosphate ⇌ D-Glucosamine 6-phosphate  (cytosol)
   Genes: WP_048812251.1

95. Glutamate racemase, EC 5.1.1.3
   D-Glutamate ⇌ L-Glutamate  (cytosol)
   Genes: WP_011902981.1

96. Myo-inositol 1-phosphatase, EC 3.1.3.25
   H2O + 1D-myo-Inositol 1-phosphate → Myo-Inositol + Phosphate  (cytosol)
   Genes: WP_011902697.1

97. O-antigen Acetyl-Transferase
   Acetyl-CoA + Undecaprenyl diphosphate galactose-rhamnose-mannose-abequose → CoA + Undecaprenyl diphosphate galactose-rhamnose-mannose-abequose-acetyl  (cytosol)

98. Undecaprenyl-diphosphatase
   H2O + Undecaprenyl diphosphate → H+ + Phosphate + Undecaprenyl phosphate  (cytosol)
   Genes: WP_011903251.1 or WP_048812197.1

99. Undecaprenyl phosphate 4-amino-4-deoxy L-arabinose synthase
   Undecaprenyl phosphate + Uridine 5''-diphospho-{beta}-4-deoxy-4-amino-L-arabinose → Undecaprenyl phosphate-4-amino-4-deoxy-L-arabinose + UDP  (cytosol)
   Genes: WP_011902180.1

100. GDP-mannose phyrophosphatase, EC 3.6.1.21
   GDP-D-mannose + H2O → GMP + 2 H+ + D-Mannose 1-phosphate  (cytosol)

101. Mannose-1-phosphate guanylyltransferase (GDP), EC 2.7.7.22
   GDP + H+ + D-Mannose 1-phosphate → GDP-D-mannose + Phosphate  (cytosol)
   Genes: WP_011902147.1 or WP_011903707.1

Genes: WP_011903277.1, WP_011902245.1, WP_011902765.1, WP_011903377.1, WP_011902243.1, WP_011902247.1, WP_011902796.1, WP_011902015.1, WP_011903078.1, WP_011902724.1, WP_048812212.1, WP_011903826.1, WP_011902101.1, WP_048812201.1, WP_011903553.1, WP_011903825.1, WP_011902981.1, WP_011902147.1, WP_011903707.1, WP_011902697.1, WP_011902010.1, WP_048812251.1, WP_048812196.1, WP_011902100.1, WP_011902099.1, WP_011903474.1, WP_011902008.1, WP_011901952.1, WP_011902013.1, WP_011902011.1, WP_011902014.1, WP_011902135.1, WP_011903251.1, WP_048812197.1, WP_011902348.1, WP_011902009.1, WP_011902180.1

Subsystem: Cell Envelope Biosynthesis